A KEGG organism pathway
Organism: Embiotoca jacksoni (black perch) (Eukaryotes > Animals > Fishes > other Teleostei)
The steps and any description are KEGG's general ones. This genome's genes are matched to them by orthology.

Genes:
  pole3 (138213870): (RefSeq) DNA polymerase epsilon subunit 3 [K02326; EC 2.7.7.7]
  ruvbl1 (138201197): (RefSeq) ruvB-like 1 [K04499; EC 5.6.2.4]
  uchl5 (138200390): (RefSeq) ubiquitin carboxyl-terminal hydrolase isozyme L5 [K05610; EC 3.4.19.12]
  actb2 (138198276): actin beta/gamma 1 [K05692]
  138208273: actin beta/gamma 1 [K05692]
  actb1 (138208716): actin beta/gamma 1 [K05692]
  138199717: probable histone deacetylase 1-B isoform X1 [K06067; EC 3.5.1.98]
  138205592: LOW QUALITY PROTEIN: histone deacetylase 2-like [K06067; EC 3.5.1.98]
  138214619: probable histone deacetylase 1-B [K06067; EC 3.5.1.98]
  trrap (138202176): transformation/transcription domain-associated protein [K08874]
  yy1a (138199947): transcription factor YY [K09201]
  yy1b (138203576): transcription factor YY [K09201]
  rbbp7 (138198481): histone-binding protein RBBP4 [K10752]
  138199766: histone-binding protein RBBP4 [K10752]
  rbbp4 (138214616): histone-binding protein RBBP4 [K10752]
  138196492: histone acetyltransferase KAT5-like [K11304; EC 2.3.1.48]
  ep400 (138191963): E1A-binding protein p400 [K11320; EC 5.6.2.-]
  brd8a (138196428): bromodomain-containing protein 8 [K11321]
  brd8b (138211079): bromodomain-containing protein 8 [K11321]
  epc2 (138201198): enhancer of polycomb-like protein [K11322]
  138204484: enhancer of polycomb-like protein [K11322]
  epc1b (138214052): enhancer of polycomb-like protein [K11322]
  dmap1 (138198851): DNA methyltransferase 1-associated protein 1 [K11324]
  ruvbl2 (138196684): (RefSeq) ruvB-like 2 [K11338; EC 5.6.2.3]
  morf4l1 (138206459): mortality factor 4-like protein 1 [K11339]
  138213357: mortality factor 4-like protein 1 [K11339]
  actl6a (138198565): actin-like protein 6A [K11340]
  yeats4 (138207624): YEATS domain-containing protein 4 [K11341]
  mrgbp (138215555): MRG-binding protein [K11343]
  meaf6 (138214746): chromatin modification-related protein EAF6 [K11344]
  mbd2 (138210030): methyl-CpG-binding domain protein 2 [K11590]
  smarca2 (138192011): SWI/SNF-related matrix-associated actin-dependent regulator of chromatin subfamily A member 2/4 [K11647; EC 5.6.2.-]
  smarca4a (138198171): SWI/SNF-related matrix-associated actin-dependent regulator of chromatin subfamily A member 2/4 [K11647; EC 5.6.2.-]
  138208850: SWI/SNF-related matrix-associated actin-dependent regulator of chromatin subfamily A member 2/4 [K11647; EC 5.6.2.-]
  138210085: SWI/SNF-related matrix-associated actin-dependent regulator of chromatin subfamily B member 1 [K11648]
  smarcb1a (138210301): SWI/SNF-related matrix-associated actin-dependent regulator of chromatin subfamily B member 1 [K11648]
  smarcc2 (138201456): SWI/SNF-related matrix-associated actin-dependent regulator of chromatin subfamily C [K11649]
  smarcc1a (138213681): SWI/SNF-related matrix-associated actin-dependent regulator of chromatin subfamily C [K11649]
  smarcc1b (138214262): SWI/SNF-related matrix-associated actin-dependent regulator of chromatin subfamily C [K11649]
  smarcd1 (138197258): SWI/SNF-related matrix-associated actin-dependent regulator of chromatin subfamily D [K11650]
  smarcd2 (138201969): SWI/SNF-related matrix-associated actin-dependent regulator of chromatin subfamily D [K11650]
  smarcd3b (138204398): SWI/SNF-related matrix-associated actin-dependent regulator of chromatin subfamily D [K11650]
  arid1aa (138194413): AT-rich interactive domain-containing protein 1 [K11653]
  138199753: AT-rich interactive domain-containing protein 1 [K11653]
  arid1b (138212189): AT-rich interactive domain-containing protein 1 [K11653]
  arid1ab (138215017): AT-rich interactive domain-containing protein 1 [K11653]
  smarca5 (138208855): SWI/SNF-related matrix-associated actin-dependent regulator of chromatin subfamily A member 5 [K11654; EC 5.6.2.-]
  baz1a (138200235): bromodomain adjacent to zinc finger domain protein 1A [K11655]
  chrac1 (138214363): chromatin accessibility complex protein 1 [K11656]
  rsf1b.1 (138196126): remodeling and spacing factor 1 [K11657]
  rsf1a (138197454): remodeling and spacing factor 1 [K11657]
  baz1b (138197189): bromodomain adjacent to zinc finger domain protein 1B [K11658]
  mta1 (138200197): metastasis-associated protein MTA [K11660]
  mta2 (138203973): metastasis-associated protein MTA [K11660]
  mta3 (138204813): metastasis-associated protein MTA [K11660]
  srcap (138204673): helicase SRCAP/SWR1 [K11661; EC 5.6.2.-]
  actr6 (138212457): actin-related protein 6 [K11662]
  znhit1 (138215242): zinc finger HIT domain-containing protein 1 [K11663]
  ino80 (138203539): chromatin-remodeling ATPase INO80 [K11665; EC 5.6.2.-]
  ino80c (138194278): INO80 complex subunit C [K11667]
  ino80da (138200900): INO80 complex subunit D [K11668]
  nfrkb (138196433): nuclear factor related to kappa-B-binding protein [K11671]
  actr5 (138193168): actin-related protein 5 [K11672]
  actr8 (138193020): actin-related protein 8 [K11673]
  mcrs1 (138202173): microspherule protein 1 [K11674]
  138195208: protein polybromo-1 [K11757]
  pbrm1 (138200863): protein polybromo-1 [K11757]
  arid2 (138202495): AT-rich interactive domain-containing protein 2 [K11765]
  dpf2 (138196489): zinc finger protein ubi-d4 [K13196]
  dpf2l (138211776): zinc finger protein ubi-d4 [K13196]
  baz2a (138193529): bromodomain adjacent to zinc finger domain protein 2A [K15224]
  138192739: protein SSXT [K15623]
  ss18 (138202982): protein SSXT [K15623]
  brd9 (138194303): bromodomain-containing protein 9 [K22184]
  phf10 (138213055): BRG1-associated factor 45A [K22197]
  dpf1 (138197057): zinc finger protein neuro-d4/cer-d4 [K22198]
  138199827: zinc finger protein neuro-d4/cer-d4 [K22198]
  dpf3 (138203532): zinc finger protein neuro-d4/cer-d4 [K22198]
  gatad2ab (138198634): transcriptional repressor p66 [K23194]
  138202851: transcriptional repressor p66 [K23194]
  gatad2b (138214273): transcriptional repressor p66 [K23194]
  phf6 (138211341): PHD finger protein 6 [K23310]
  bcl7bb (138197188): B-cell CLL/lymphoma 7 protein [K25605]
  bcl7a (138208155): B-cell CLL/lymphoma 7 protein [K25605]
  bicra (138205276): BRD4-interacting chromatin-remodeling complex-associated protein [K25612]
  cecr2 (138206401): cat eye syndrome critical region protein 2 [K25830]
  138207956: cyclin-dependent kinase 2-associated protein 1 [K26454]

This pathway is ATP-dependent chromatin remodeling - Embiotoca jacksoni (black perch).
KEGG pathway eja03082
Class: Genetic Information Processing > Chromosome
